Organism: Siminovitchia fortis XLM16, genome GCF_030123425.1 (Bacilli); 7 of 9 orthologous groups of one pathway present.

- SecA, Preprotein translocase subunit SecA (COG0653): QNH23_RS00625 (WP_120070596.1, 837 aa)
- SecE, Preprotein translocase subunit SecE (COG0690): QNH23_RS15560 (WP_120072799.1, 61 aa)
- SecG, Protein translocase subunit SecG (COG1314): QNH23_RS01095 (WP_120071055.1, 77 aa)
- SecY, Preprotein translocase subunit SecY (COG0201): QNH23_RS15370 (WP_120072868.1, 430 aa)
- Srp, Signal recognition particle GTPase Srp/Ffh (COG0541): QNH23_RS08165 (WP_120069603.1, 447 aa)
- FtsY, Signal recognition particle GTPase FtsY (COG0552): QNH23_RS08175 (WP_120069597.1, 329 aa)
- YidC, Membrane protein insertase Oxa1/YidC/SpoIIIJ (COG0706): QNH23_RS16075 (WP_120073505.1, 262 aa), QNH23_RS17310 (WP_120074290.1, 253 aa)
Not found in this genome: SecB (COG1952), Oxa1 (COG1422)

Pathway or system: Sec pathway.
